Pathway: Sulfur relay system - Penaeus chinensis (fleshy prawn)
KEGG pathway pchn04122
Organism: Penaeus chinensis (fleshy prawn) (Eukaryotes > Animals > other Arthropods > Crustaceans)
Genes are placed on KEGG's reference pathway by orthology. The organism may not use every step.
Class: Genetic Information Processing > Folding, sorting and degradation

## Interactions and regulation (reference wiring, genes placed by orthology)
  Ctu1 activates Ctu2.
  Nfs1 activates Uba4.
  Urm1 activates Uba4.
  125028768 [MOCS2B] binds Uba4.

## Genes
  Nfs1 (125033393): cysteine desulfurase, mitochondrial-like [K04487; EC 2.8.1.7]
  Urm1 (125047796): ubiquitin-related modifier 1 homolog [K12161]
  Uba4 (125035835): adenylyltransferase and sulfurtransferase MOCS3-like isoform X1 [K11996; EC 2.7.7.80, 2.8.1.11]
  Ctu1 (125028877): cytoplasmic tRNA 2-thiolation protein 1-like isoform X1 [K14168; EC 2.7.7.-]
  Ctu2 (125044216): cytoplasmic tRNA 2-thiolation protein 2-A-like [K14169]
  125028768: molybdopterin synthase catalytic subunit-like [K03635; EC 2.8.1.12]
